Menaquinone biosynthesis in Bifidobacterium merycicum

Class: Quinol/quinone metabolism. Proteins placed by automatic annotation (unreviewed entries).

Sub-pathway: menaquinol from 1,4-dihydroxy-2-naphthoate
Step 1 of 2: 1,4-dihydroxy-2-naphthoate polyprenyltransferase (EC 2.5.1.74). Genes: menA (BMERY_1354, A0A087BIZ5)
  an all-trans-polyprenyl diphosphate + 1,4-dihydroxy-2-naphthoate + H(+) = a 2-demethylmenaquinol + CO2 + diphosphate [RHEA:26478]
